Organism: Melittangium boletus DSM 14713. Proteins placed by automatic annotation (unreviewed entries).

Sub-pathway: IMP from hypoxanthine
Step 1 of 1: hypoxanthine phosphoribosyltransferase (EC 2.4.2.8). Genes: MEBOL_005692 (A0A250IMQ4)
  GMP + diphosphate = guanine + 5-phospho-alpha-D-ribose 1-diphosphate [RHEA:25424]
  IMP + diphosphate = hypoxanthine + 5-phospho-alpha-D-ribose 1-diphosphate [RHEA:17973]

Pathway: IMP biosynthesis via salvage pathway (purine metabolism) in Melittangium boletus DSM 14713.
